Organism: Haloarcula taiwanensis. Proteins placed by automatic annotation (unreviewed entries).

Sub-pathway: UDP-alpha-D-glucuronate from UDP-alpha-D-glucose
Step 1 of 1: UDP-glucose 6-dehydrogenase (EC 1.1.1.22). Genes: BVU17_02270 (A0A2H4ZVA1)
  UDP-alpha-D-glucose + 2 NAD(+) + H2O = UDP-alpha-D-glucuronate + 2 NADH + 3 H(+) [RHEA:23596]

Pathway: UDP-alpha-D-glucuronate biosynthesis (nucleotide-sugar biosynthesis) in Haloarcula taiwanensis.
